L-proline biosynthesis in Pseudomonas segetis

Class: Amino-acid biosynthesis. Proteins placed by automatic annotation (unreviewed entries).

Sub-pathway: L-glutamate 5-semialdehyde from L-glutamate
Step 1 of 2: glutamate 5-kinase (EC 2.7.2.11). Genes: proB (SAMN05216255_2072, A0A239D3Z7)
  L-glutamate + ATP = L-glutamyl 5-phosphate + ADP [RHEA:14877]
Step 2 of 2: glutamate-5-semialdehyde dehydrogenase (EC 1.2.1.41). Genes: proA (SAMN05216255_3270, A0A239H3L9)
  L-glutamate 5-semialdehyde + phosphate + NADP(+) = L-glutamyl 5-phosphate + NADPH + H(+) [RHEA:19541]

Sub-pathway: L-proline from L-glutamate 5-semialdehyde
Step 1 of 1: pyrroline-5-carboxylate reductase (EC 1.5.1.2). Genes: proC (SAMN05216255_3869, A0A239IFW0)
  L-proline + NAD(+) = (S)-1-pyrroline-5-carboxylate + NADH + 2 H(+) [RHEA:14105]
  L-proline + NADP(+) = (S)-1-pyrroline-5-carboxylate + NADPH + 2 H(+) [RHEA:14109]
